Clusters of the STRING functional association network
Organism: Cajanus cajan
Each line gives the genes, then the name.

KK1_045604, KK1_045605, MED11, KK1_029707, KK1_027771, KK1_027056, KK1_000511, KK1_017513, KK1_024149, KK1_008718 -> Mediator of RNA polymerase II transcription subunit 32, and Mediator complex
MED11, KK1_029707, KK1_027771, KK1_027056, KK1_000511 -> Mediator complex
KK1_000247, KK1_041592, KK1_039748, KK1_037988, KK1_036672, KK1_034143, KK1_031867, KK1_031256, KK1_027824, KK1_025956, KK1_025843, KK1_001417, KK1_003448, KK1_004041, KK1_004240, KK1_012932, KK1_024206, KK1_009518, KK1_011161, KK1_011287, KK1_006214, KK1_021374 -> Mostly uncharacterized, incl. BTB/POZ domain-containing protein, and Protein NDR1-like
KK1_041592, KK1_039748, KK1_034143, KK1_031256, KK1_025956, KK1_025843, KK1_001417, KK1_004041, KK1_012932, KK1_009518, KK1_011161, KK1_011287, KK1_006214, KK1_021374 -> Mixed, incl. Protein NDR1-like, and Cellular response to hydrogen peroxide
KK1_041592, KK1_039748, KK1_031256, KK1_001417, KK1_011161, KK1_011287 -> Mixed, incl. Protein NDR1-like, and Potassium channel tetramerisation-type BTB domain
KK1_034143, KK1_025843, KK1_004041, KK1_012932, KK1_009518, KK1_021374 -> Mixed, incl. WRC domain, and Galactose oxidase/kelch, beta-propeller
KK1_000247, KK1_036672, KK1_027824, KK1_003448, KK1_004240, KK1_024206 -> Mixed, incl. BTB/POZ domain-containing protein, and Protein OBERON
KK1_047240, KK1_046324, KK1_045317, KK1_041162, KK1_040984, KK1_040120, KK1_038740, KK1_038226, KK1_037896, KK1_035565, KK1_035275, KK1_035208, KK1_034736, KK1_033494, KK1_033493, KK1_033298, KK1_032301, KK1_030853, KK1_030087, KK1_028914, KK1_028101, KK1_025541, KK1_025197, KK1_001624, KK1_015671, KK1_011375, KK1_012226, KK1_022172, KK1_022386, KK1_008461, KK1_009229, KK1_009405, KK1_011180, KK1_006361, KK1_007724 -> Mixed, incl. Glycosyl transferase, family 31, and Exostosin, GT47 domain
KK1_047240, KK1_045317, KK1_041162, KK1_040984, KK1_040120, KK1_038226, KK1_035565, KK1_035275, KK1_035208, KK1_034736, KK1_033298, KK1_032301, KK1_030853, KK1_030087, KK1_028914, KK1_028101, KK1_025541, KK1_025197, KK1_001624, KK1_015671, KK1_011375, KK1_012226, KK1_022172, KK1_022386, KK1_008461, KK1_009229, KK1_009405, KK1_011180 -> Mixed, incl. Glycosyl transferase, family 31, and Beta-glucuronosyltransferase GlcAT14A/B/C
KK1_040984, KK1_035275, KK1_035208, KK1_033298, KK1_032301, KK1_030853, KK1_030087, KK1_028914, KK1_028101, KK1_025541, KK1_025197, KK1_012226, KK1_022386, KK1_008461, KK1_009229 -> Glycosyl transferase, family 31, and External side of plasma membrane
KK1_035208, KK1_030087, KK1_028914, KK1_025541, KK1_025197, KK1_022386 -> Protein O-linked glycosylation, and Sialylation
KK1_040984, KK1_035275, KK1_030853, KK1_012226, KK1_009229 -> beta-1,3-galactosyltransferase activity, and Galactoside-binding lectin
KK1_040120, KK1_035565, KK1_034736, KK1_001624, KK1_011375, KK1_011180 -> Galactosyltransferase, and Exostosin, GT47 domain
KK1_047442, KK1_041588, KK1_040366, KK1_040244, KK1_039240, KK1_036626, KK1_035182, KK1_034014, KK1_029716, KK1_029717, KK1_029729, KK1_028539, KK1_028488, KK1_028416, KK1_027112, KK1_026740, KK1_024447, KK1_024330, KK1_000362, KK1_001288, KK1_001938, KK1_001946, KK1_003665, KK1_003918, KK1_004534, KK1_004527, KK1_014903, KK1_015177, KK1_015312, KK1_022876, KK1_023206, KK1_016063, KK1_016073, KK1_017499, KK1_019088, KK1_021558, KK1_021925, KK1_022593, KK1_022590, KK1_008333, KK1_008899, KK1_008909, KK1_009086, KK1_010188, KK1_010476, KK1_011075, KK1_005216, KK1_005769, KK1_006037, KK1_006436, KK1_006463, KK1_020309, KK1_049761 -> Mostly uncharacterized, incl. Domain of unknown function DUF668, and Defense response to virus
KK1_047442, KK1_041588, KK1_040366, KK1_040244, KK1_039240, KK1_036626, KK1_034014, KK1_029716, KK1_029717, KK1_029729, KK1_028539, KK1_028488, KK1_027112, KK1_026740, KK1_001946, KK1_003665, KK1_015177, KK1_022876, KK1_023206, KK1_017499, KK1_019088, KK1_021558, KK1_021925, KK1_022590, KK1_008333, KK1_008899, KK1_008909, KK1_009086, KK1_010188, KK1_011075, KK1_005216, KK1_006436, KK1_006463, KK1_020309, KK1_049761 -> Mixed, incl. Domain of unknown function DUF668, and Defense response to virus
KK1_040366, KK1_039240, KK1_036626, KK1_029716, KK1_029717, KK1_027112, KK1_026740, KK1_001946, KK1_022876, KK1_017499, KK1_021558, KK1_008333, KK1_008899, KK1_009086, KK1_010188, KK1_006436, KK1_006463, KK1_049761 -> Mixed, incl. Domain of unknown function DUF668, and Protein NDR1-like
KK1_029717, KK1_001946, KK1_022876, KK1_017499, KK1_021558, KK1_009086 -> Mixed, incl. CBS domain, and Protein OBERON
KK1_039240, KK1_036626, KK1_029716, KK1_027112, KK1_026740, KK1_010188, KK1_006436, KK1_006463 -> Mixed, incl. Inactive poly [ADP-ribose] polymerase RCD1/SRO1-5, and Domain of unknown function DUF668
KK1_041588, KK1_040244, KK1_034014, KK1_029729, KK1_028539, KK1_028488, KK1_003665, KK1_015177, KK1_023206, KK1_019088, KK1_021925, KK1_022590, KK1_005216, KK1_020309 -> Mostly uncharacterized, incl. CPSF6/7 family, and PAR1 protein
KK1_034014, KK1_029729, KK1_028488, KK1_003665, KK1_005216 -> Mixed, incl. CPSF6/7 family, and Basic helix-loop-helix leucine zipper transcription factor
KK1_041588, KK1_040244, KK1_023206, KK1_021925, KK1_022590 -> Mixed, incl. PAR1 protein, and Root cap
KK1_028416, KK1_024330, KK1_001288, KK1_004534, KK1_004527, KK1_014903, KK1_015312, KK1_016063, KK1_016073, KK1_022593, KK1_010476, KK1_005769, KK1_006037 -> Mixed, incl. Senescence regulator, and Mediator of RNA polymerase II transcription subunit 26a/b-like
KK1_028416, KK1_024330, KK1_001288, KK1_004527, KK1_015312, KK1_016073, KK1_010476, KK1_006037 -> Mixed, incl. Mediator of RNA polymerase II transcription subunit 26a/b-like, and Cytochrome cd1-nitrite reductase-like, haem d1 domain superfamily
KK1_004534, KK1_014903, KK1_016063, KK1_022593, KK1_005769 -> Mixed, incl. Root cap, and Negative regulation of fatty acid biosynthetic process
KK1_046217, KK1_044349, KK1_043819, KK1_043091, KK1_042255, KK1_041415, KK1_040945, KK1_040728, KK1_038721, KK1_038724, KK1_037872, KK1_037732, KK1_036234, KK1_035143, KK1_032720, KK1_028780, KK1_028678, KK1_028448, KK1_027096, KK1_026613, KK1_026365, KK1_000055, KK1_001065, KK1_001863, KK1_002065, KK1_014288, KK1_014274, KK1_023230, KK1_023724, KK1_017473, KK1_019488, KK1_011928, KK1_023926, KK1_023961, KK1_024046, KK1_021958, KK1_021957, KK1_022286, KK1_022467, KK1_022589, KK1_008540, KK1_007180, KK1_007299, KK1_019946, KK1_020890, KK1_021362, KK1_049620, KK1_048894 -> Mostly uncharacterized, incl. Protein SIEVE ELEMENT OCCLUSION, and Root cap
KK1_046217, KK1_044349, KK1_043091, KK1_042255, KK1_041415, KK1_040945, KK1_040728, KK1_038721, KK1_037732, KK1_036234, KK1_035143, KK1_032720, KK1_028780, KK1_028448, KK1_027096, KK1_026613, KK1_026365, KK1_000055, KK1_001065, KK1_014288, KK1_014274, KK1_023230, KK1_023724, KK1_017473, KK1_019488, KK1_011928, KK1_023926, KK1_023961, KK1_021958, KK1_022467, KK1_022589, KK1_008540, KK1_007180, KK1_007299, KK1_019946, KK1_021362 -> Mostly uncharacterized, incl. Protein SIEVE ELEMENT OCCLUSION, and Root cap
KK1_046217, KK1_044349, KK1_040945, KK1_040728, KK1_036234, KK1_032720, KK1_028780, KK1_028448, KK1_027096, KK1_026613, KK1_026365, KK1_000055, KK1_001065, KK1_014288, KK1_014274, KK1_023230, KK1_017473, KK1_023926, KK1_023961, KK1_021958, KK1_022467, KK1_007180, KK1_007299, KK1_019946, KK1_021362 -> Mixed, incl. Protein SIEVE ELEMENT OCCLUSION, and Chloroplast protein-transporting ATPase activity
KK1_040945, KK1_040728, KK1_036234, KK1_032720, KK1_028448, KK1_027096, KK1_026613, KK1_001065, KK1_014288, KK1_023230, KK1_017473, KK1_023926, KK1_023961, KK1_021958, KK1_022467, KK1_007299, KK1_019946 -> Mixed, incl. Protein SIEVE ELEMENT OCCLUSION, and Protein FERTILITY RESTORER RF2-like
KK1_040945, KK1_040728, KK1_032720, KK1_028448, KK1_026613, KK1_014288, KK1_017473, KK1_023926, KK1_021958, KK1_022467, KK1_007299, KK1_019946 -> Mixed, incl. Protein SIEVE ELEMENT OCCLUSION, and Protein FERTILITY RESTORER RF2-like
KK1_040945, KK1_040728, KK1_014288, KK1_022467, KK1_019946 -> Protein SIEVE ELEMENT OCCLUSION, and Golgi trans cisterna
KK1_036234, KK1_027096, KK1_001065, KK1_023230, KK1_023961 -> Protein SIEVE ELEMENT OCCLUSION, and Rapid ALkalinization Factor
KK1_043091, KK1_042255, KK1_041415, KK1_038721, KK1_037732, KK1_035143, KK1_022589 -> Mixed, incl. Root cap, and Glycosyl-transferase family 4
KK1_029869, KK1_027141, KK1_025545, KK1_003338, KK1_023064, KK1_016542, KK1_013077 -> Mixed, incl. Misfolded RNA binding, and tRNA export from nucleus
KK1_043819, KK1_037872, KK1_028678, KK1_001863, KK1_002065, KK1_024046, KK1_020890, KK1_048894 -> Mixed, incl. Lissencephaly type-1-like homology motif, and UspA
KK1_041511, KK1_040842, KK1_032451, KK1_013508, KK1_008022 -> Mixed, incl. Cellular response to UV-B, and TNFR/NGFR cysteine-rich region
KK1_042399, KK1_033185, KK1_032755, KK1_030324, KK1_027035, KK1_027068, KK1_004096, KK1_014536, KK1_011484, KK1_011485, KK1_009385, KK1_011167, KK1_006485, KK1_007487, KK1_020362, KK1_020408 -> Mixed, incl. Protein TRACHEARY ELEMENT DIFFERENTIATION-RELATED 6/7, and PAR1 protein
KK1_042399, KK1_027035, KK1_004096, KK1_011484, KK1_011485, KK1_006485, KK1_020362, KK1_020408 -> Mixed, incl. Protein TRACHEARY ELEMENT DIFFERENTIATION-RELATED 6/7, and Transmembrane protein At5g59350-like
KK1_033185, KK1_030324, KK1_027068, KK1_014536, KK1_011167, KK1_007487 -> Mixed, incl. PAR1 protein, and Low-temperature-induced 78kDa/65kDa
KK1_044097, KK1_040881, KK1_033429, KK1_033422, KK1_026742, KK1_001287, KK1_003484, KK1_015143, KK1_015252, KK1_023174, KK1_017410, KK1_010328, KK1_010372, KK1_006472, KK1_006839, KK1_007183, KK1_007471, KK1_007708, KK1_021318 -> Mixed, incl. Regulation of nematode larval development, and Transcriptional regulator of RNA polII, SAGA, subunit
KK1_033422, KK1_026742, KK1_015143, KK1_015252, KK1_010328, KK1_010372, KK1_006472, KK1_006839, KK1_007183, KK1_007471, KK1_007708, KK1_021318 -> Mixed, incl. Regulation of nematode larval development, and Phytolongin
